AGORA2 Pseudomonas otitidis LNU E 001: Lipopolysaccharide biosynthesis
Organism: Pseudomonas otitidis LNU E 001
30 reactions and 17 genes.
Reactions are grouped by the subsystem they have in other AGORA2 strains.

1. 3-deoxy-D-manno-octulosonic-acid 8-phosphate synthease, reversible, EC 2.5.1.55
   D-Arabinose 5-phosphate + H2O + Phosphoenolpyruvate <=> 3-Deoxy-D-manno-octulosonate 8-phosphate + phosphate  (cytoplasm)
   Genes: CR65_RS0120420
   MetaNetX MNXR3176

2. 3-deoxy-manno-octulosonate-8-phosphatase, EC 3.1.3.45
   H2O + 3-Deoxy-D-manno-octulosonate 8-phosphate => 3-Deoxy-D-manno-2-octulosonate + phosphate  (cytoplasm)
   Genes: CR65_RS0117230
   MetaNetX MNXR3175

3. 3-deoxy-manno-octulosonate cytidylyltransferase, EC 2.7.7.38
   CTP + 3-Deoxy-D-manno-2-octulosonate => CMP-3-deoxy-D-manno-octulosonate + Diphosphate  (cytoplasm)
   Genes: CR65_RS0114130
   MetaNetX MNXR69298

4. 3-deoxy-D-manno-octulosonic acid transferase, EC 2.4.99.13
   CMP-3-deoxy-D-manno-octulosonate + KDO-lipid IV(A) <=> CMP + H+ + KDO(2)-lipid IV(A)  (cytoplasm)
   MetaNetX MNXR3620

5. Endotoxin Synthesis (lauroyl transferase), EC 2.3.1.-
   Dodecanoyl-ACP (n-C12:0ACP) + KDO(2)-lipid IV(A) => acyl carrier protein + KDO(2)-lipid IV(A) with laurate  (cytoplasm)
   Genes: CR65_RS0111520 or CR65_RS0108000
   MetaNetX MNXR37169

6. Endotoxin Synthesis (myristoyl transferase), EC 2.3.1.-
   KDO(2)-lipid IV(A) with laurate + Myristoyl-ACP (n-C14:0ACP) => acyl carrier protein + KDO(2)-lipid (A)  (cytoplasm)
   MetaNetX MNXR26675

7. heptosyltransferase I (LPS core synthesis), EC 2.4.1.-
   ADP-L-glycero-D-manno-heptose + KDO(2)-lipid (A) => ADP + H+ + heptosyl-kdo2-lipidA  (cytoplasm)
   Genes: CR65_RS0124450
   MetaNetX MNXR2941

8. heptosyltransferase II (LPS core synthesis), EC 2.4.1.-
   ADP-L-glycero-D-manno-heptose + heptosyl-kdo2-lipidA => ADP + H+ + heptosyl-heptosyl-kdo2-lipidA  (cytoplasm)
   Genes: CR65_RS0124455
   MetaNetX MNXR2942

9. LPS heptose kinase I (LPS core synthesis), EC 2.7.1.166
   ATP + heptosyl-heptosyl-kdo2-lipidA => ADP + H+ + phospho-heptosyl-heptosyl-kdo2-lipidA  (cytoplasm)
   Genes: CR65_RS0124440
   MetaNetX MNXR69227

10. heptosyltransferase III (LPS core synthesis), EC 2.4.1.-
   ADP-L-glycero-D-manno-heptose + phospho-heptosyl-heptosyl-kdo2-lipidA => ADP + H+ + heptosyl-phospho-heptosyl-heptosyl-kdo2-lipidA  (cytoplasm)
   MetaNetX MNXR83108

11. LPS heptose kinase II (LPS core synthesis), EC 2.7.1.167
   ATP + heptosyl-phospho-heptosyl-heptosyl-kdo2-lipidA => ADP + H+ + phospho-heptosyl-phospho-heptosyl-heptosyl-kdo2-lipidA  (cytoplasm)
   MetaNetX MNXR69228

12. 3-deoxy-D-manno-octulosonic acid transferase III (LPS core biosynthesis), EC 2.4.99.12
   CMP-3-deoxy-D-manno-octulosonate + phospho-heptosyl-phospho-heptosyl-heptosyl-kdo2-lipidA => CMP + H+ + kdo-phospho-heptosyl-phospho-heptosyl-heptosyl-kdo2-lipidA  (cytoplasm)
   MetaNetX MNXR69478

13. rhamnosyltransferase I (LPS core biosynthesis), EC 2.4.1.-
   dTDP-L-rhamnose + kdo-phospho-heptosyl-phospho-heptosyl-heptosyl-kdo2-lipidA => dTDP + H+ + inner core oligosaccharide lipid A (E coli)  (cytoplasm)
   MetaNetX MNXR94267

14. glucosyltransferase I (LPS core synthesis), EC 2.4.1.-
   inner core oligosaccharide lipid A (E coli) + UDPglucose => glucosyl-inner core oligosaccharide lipid A + H+ + UDP  (cytoplasm)
   Genes: CR65_RS0124445
   MetaNetX MNXR94192

15. galactosyltransferase I (LPS core synthesis), EC 2.4.1.-
   glucosyl-inner core oligosaccharide lipid A + UDPglucose => galactosyl-glucosyl-inner core oligosaccharide lipid A + H+ + UDP  (cytoplasm)
   MetaNetX MNXR69104

16. glucosyltransferase II (LPS core synthesis), EC 2.4.1.-
   galactosyl-glucosyl-inner core oligosaccharide lipid A + UDPglucose => glucosyl-galactosyl-glucosyl-inner core oligosaccharide lipid A + H+ + UDP  (cytoplasm)
   MetaNetX MNXR69158

17. glucosyltransferase III (LPS core synthesis), EC 2.4.1.-
   glucosyl-galactosyl-glucosyl-inner core oligosaccharide lipid A + UDPglucose => glucosyl-glucosyl-galactosyl-glucosyl-inner core oligosaccharide lipid A + H+ + UDP  (cytoplasm)
   MetaNetX MNXR69159

18. heptosyltransferase IV (LPS core synthesis), EC 2.4.1.56
   ADP-L-glycero-D-manno-heptose + glucosyl-glucosyl-galactosyl-glucosyl-inner core oligosaccharide lipid A => ADP + core oligosaccharide lipid A + H+  (cytoplasm)
   MetaNetX MNXR83109

19. 3-deoxy-D-manno-octulosonic acid transferase, EC 2.4.99.12
   CMP-3-deoxy-D-manno-octulosonate + 2,3,23-Tetrakis(beta-hydroxymyristoyl)-D-glucosaminyl-1,6-beta-D-glucosamine 1,4-bisphosphate => CMP + H+ + KDO-lipid IV(A)  (cytoplasm)
   MetaNetX MNXR3619

20. sedoheptulose 7-phosphate isomerase (reversible), EC 5.3.1.-
   Sedoheptulose 7-phosphate <=> D-Glycero-D-manno-heptose 7-phosphate  (cytoplasm)
   MetaNetX MNXR19002

21. D-glycero-D-manno-heptose 7-phosphate kinase, EC 2.7.1.167, 2.7.7.70
   ATP + D-Glycero-D-manno-heptose 7-phosphate => ADP + D-Glycero-D-manno-heptose 1,7-bisphosphate + H+  (cytoplasm)
   MetaNetX MNXR58824

22. D-glycero-D-manno-heptose 1,7-bisphosphate phosphatase, EC 3.1.3.82, 3.1.3.83
   D-Glycero-D-manno-heptose 1,7-bisphosphate + H2O => D-Glycero-D-manno-heptose 1-phosphate + phosphate  (cytoplasm)
   MetaNetX MNXR2786

23. D-glycero-D-manno-hepose 1-phosphate adenyltransferase, EC 2.7.1.167, 2.7.7.70
   ATP + D-Glycero-D-manno-heptose 1-phosphate + H+ => ADP-D-glycero-D-manno-heptose + Diphosphate  (cytoplasm)
   MetaNetX MNXR74523

24. ADP-D-glycero-D-manno-heptose epimerase, EC 5.1.3.20
   ADP-D-glycero-D-manno-heptose => ADP-L-glycero-D-manno-heptose  (cytoplasm)
   Genes: CR65_RS0107470
   MetaNetX MNXR74422

25. dTDP-4-dehydrorhamnose reductase, reversible, EC 1.1.1.133
   dTDP-4-dehydro-6-deoxy-L-mannose(2-) + H+ + NADPH <=> dTDP-L-rhamnose + NADP+  (cytoplasm)
   Genes: CR65_RS0126865 or CR65_RS0125225
   MetaNetX MNXR69950

26. UDP-3-O-acetylglucosamine deacetylase, EC 3.5.1.108
   H2O + UDP-3-O-(3-hydroxytetradecanoyl)-N-acetylglucosamine => Acetate + UDP-3-O-(3-hydroxytetradecanoyl)-D-glucosamine  (cytoplasm)
   Genes: CR65_RS0116970
   MetaNetX MNXR56025

27. UDP-3-O-(3-hydroxymyristoyl)glucosamine acyltransferase, EC 2.3.1.191
   (R)-3-Hydroxytetradecanoyl-[acyl-carrier protein] + UDP-3-O-(3-hydroxytetradecanoyl)-D-glucosamine => acyl carrier protein + H+ + UDP-2,3-bis(3-hydroxytetradecanoyl)glucosamine  (cytoplasm)
   Genes: CR65_RS0120370
   MetaNetX MNXR38093

28. Lipid A disaccaride synthase, EC 2.4.1.182
   2,3-Bis(3-hydroxytetradecanoyl)-beta-D-glucosaminyl 1-phosphate + UDP-2,3-bis(3-hydroxytetradecanoyl)glucosamine => H+ + Lipid A Disaccharide + UDP  (cytoplasm)
   Genes: CR65_RS0120385
   MetaNetX MNXR55674

29. Tetraacyldisaccharide 4kinase, EC 2.7.1.130
   ATP + Lipid A Disaccharide => ADP + H+ + 2,3,23-Tetrakis(beta-hydroxymyristoyl)-D-glucosaminyl-1,6-beta-D-glucosamine 1,4-bisphosphate  (cytoplasm)
   Genes: CR65_RS0114120
   MetaNetX MNXR5010

30. UDP-sugar hydrolase, EC 3.6.1.45
   H2O + UDP-2,3-bis(3-hydroxytetradecanoyl)glucosamine => 2 H+ + 2,3-Bis(3-hydroxytetradecanoyl)-beta-D-glucosaminyl 1-phosphate + UMP  (cytoplasm)
   Genes: CR65_RS0128055
   MetaNetX MNXR5314

Genes: CR65_RS0107470, CR65_RS0111520, CR65_RS0108000, CR65_RS0124445, CR65_RS0124440, CR65_RS0124450, CR65_RS0124455, CR65_RS0114130, CR65_RS0117230, CR65_RS0120420, CR65_RS0120385, CR65_RS0126865, CR65_RS0125225, CR65_RS0114120, CR65_RS0120370, CR65_RS0116970, CR65_RS0128055